Organism: Virgibacillus pantothenticus. Proteins placed by automatic annotation (unreviewed entries).

Sub-pathway: adenosylcobalamin from cob(II)yrinate a,c-diamide
Step 2 of 7: corrinoid adenosyltransferase (EC 2.5.1.17). Genes: AFK71_02705 (A0A0L0QVJ8)
  2 cob(II)alamin + reduced [electron-transfer flavoprotein] + 2 ATP = 2 adenosylcob(III)alamin + 2 triphosphate + oxidized [electron-transfer flavoprotein] + 3 H(+) [RHEA:28671]
  2 cob(II)yrinate a,c diamide + reduced [electron-transfer flavoprotein] + 2 ATP = 2 adenosylcob(III)yrinate a,c-diamide + 2 triphosphate + oxidized [electron-transfer flavoprotein] + 3 H(+) [RHEA:11528]

Pathway: adenosylcobalamin biosynthesis (cofactor biosynthesis) in Virgibacillus pantothenticus.
